Lipid A biosynthesis in Bacteriovorax stolpii DSM 12778

Genome GCF_002872415.1 (Bdellovibrionota); 8 of 9 orthologous groups present.

- LpxA, Acyl-[acyl carrier protein]--UDP-N-acetylglucosamine O-acyltransferase (COG1043; EC 2.3.1.129): C0V70_RS15135 (WP_102244707.1, 263 aa)
- LpxC, UDP-3-O-acyl-N-acetylglucosamine deacetylase (COG0774; EC 3.5.1.108): C0V70_RS18240 (WP_102245296.1, 306 aa)
- LpxD, UDP-3-O-[3-hydroxymyristoyl] glucosamine N-acyltransferase (COG1044; EC 2.3.1.191): C0V70_RS10110 (WP_102243742.1, 392 aa), C0V70_RS10120 (WP_102243744.1, 402 aa), C0V70_RS10125 (WP_102243745.1, 612 aa), C0V70_RS15145 (WP_102244709.1, 346 aa)
- LpxB, Lipid A disaccharide synthetase (COG0763; EC 2.4.1.182): C0V70_RS15125 (WP_102244705.1, 383 aa)
- LpxK, Tetraacyldisaccharide-1-P 4'-kinase (Lipid A 4'-kinase) (COG1663; EC 2.7.1.130): C0V70_RS15120 (WP_102244704.1, 356 aa)
- KdsA, 3-deoxy-D-manno-octulosonic acid (KDO) 8-phosphate synthase (COG2877; EC 2.5.1.55): C0V70_RS06925 (WP_102243138.1, 266 aa)
- KdsB, CMP-2-keto-3-deoxyoctulosonic acid synthetase (COG1212; EC 2.7.7.38): C0V70_RS06915 (WP_158649604.1, 257 aa)
- KdtA, 3-deoxy-D-manno-octulosonic-acid transferase (COG1519; EC 2.4.99.12;EC 2.4.99.13): C0V70_RS09670 (WP_158649634.1, 421 aa)
Not found in this genome: LpxP (COG1560)
